Amino sugar and nucleotide sugar metabolism - Leclercia adecarboxylata
KEGG pathway lax00520
Organism: Leclercia adecarboxylata (Prokaryotes > Bacteria > Enterobacteria > Leclercia)
Derived from the reference map by orthology, which does not show that the pathway is active here.
Class: Metabolism > Glycan biosynthesis and metabolism

[UDP-MurNAc biosynthesis, Fru-6P => UDP-MurNAc (module M00995, complete in this genome)]
(1) D-Fructose 6-phosphate => D-Glucosamine 6-phosphate. L-Glutamine + D-Fructose 6-phosphate <=> L-Glutamate + D-Glucosamine 6-phosphate (R00768, EC 2.6.1.16). Catalysed by glutamine---fructose-6-phosphate transaminase (isomerizing): APT61_22180.
(2) D-Glucosamine 6-phosphate <=> alpha-D-Glucosamine 1-phosphate. alpha-D-Glucosamine 1-phosphate <=> D-Glucosamine 6-phosphate (R02060, EC 5.4.2.10). Catalysed by phosphoglucosamine mutase: glmM (APT61_02780).
(3) alpha-D-Glucosamine 1-phosphate => N-Acetyl-alpha-D-glucosamine 1-phosphate. Acetyl-CoA + alpha-D-Glucosamine 1-phosphate <=> CoA + N-Acetyl-alpha-D-glucosamine 1-phosphate (R05332, EC 2.3.1.157). Catalysed by bifunctional UDP-N-acetylglucosamine pyrophosphorylase / glucosamine-1-phosphate N-acetyltransferase: glmU (APT61_22185).
(4) N-Acetyl-alpha-D-glucosamine 1-phosphate => UDP-N-acetyl-alpha-D-glucosamine. UTP + N-Acetyl-alpha-D-glucosamine 1-phosphate <=> Diphosphate + UDP-N-acetyl-alpha-D-glucosamine (R00416, EC 2.7.7.23). Catalysed by bifunctional UDP-N-acetylglucosamine pyrophosphorylase / glucosamine-1-phosphate N-acetyltransferase: glmU.
(5) UDP-N-acetyl-alpha-D-glucosamine => UDP-N-acetyl-3-(1-carboxyvinyl)-D-glucosamine. Phosphoenolpyruvate + UDP-N-acetyl-alpha-D-glucosamine <=> UDP-N-acetyl-3-(1-carboxyvinyl)-D-glucosamine + Orthophosphate (R00660, EC 2.5.1.7). Catalysed by UDP-N-acetylglucosamine 1-carboxyvinyltransferase: APT61_02705.
(6) UDP-N-acetyl-3-(1-carboxyvinyl)-D-glucosamine => UDP-N-acetylmuramate. UDP-N-acetylmuramate + NAD+ <=> UDP-N-acetyl-3-(1-carboxyvinyl)-D-glucosamine + NADH + H+ (R03191, EC 1.3.1.98). Catalysed by UDP-N-acetylmuramate dehydrogenase: murB (APT61_01180). Alternatively: UDP-N-acetylmuramate + NADP+ <=> UDP-N-acetyl-3-(1-carboxyvinyl)-D-glucosamine + NADPH + H+ (R03192, EC 1.3.1.98). Catalysed by UDP-N-acetylmuramate dehydrogenase: murB.

[UDP-Glc biosynthesis, Glc => UDP-Glc (module M00549, complete in this genome)]
(1) alpha-D-Glucose => alpha-D-Glucose 6-phosphate. ATP + alpha-D-Glucose <=> ADP + alpha-D-Glucose 6-phosphate (R01786, EC 2.7.1.2). Catalysed by glucokinase: glk (APT61_06475).
(2) alpha-D-Glucose 6-phosphate <=> D-Glucose 1-phosphate. D-Glucose 1-phosphate <=> alpha-D-Glucose 6-phosphate (R00959, EC 5.4.2.2). Catalysed by phosphoglucomutase: APT61_16215.
(3) D-Glucose 1-phosphate <=> UDP-glucose. UTP + D-Glucose 1-phosphate <=> Diphosphate + UDP-glucose (R00289, EC 2.7.7.9). Catalysed by UTP--glucose-1-phosphate uridylyltransferase: APT61_07755, APT61_09375.

[GDP-Man biosynthesis, Fru-6P => GDP-Man (module M01000, complete in this genome)]
(1) D-Fructose 6-phosphate <=> D-Mannose 6-phosphate. D-Mannose 6-phosphate <=> D-Fructose 6-phosphate (R00772, EC 5.3.1.8). Catalysed by mannose-6-phosphate isomerase: APT61_12195.
(2) D-Mannose 6-phosphate <=> D-Mannose 1-phosphate (R01818, EC 5.4.2.8). Catalysed by phosphomannomutase: APT61_07725.
(3) D-Mannose 1-phosphate <=> GDP-mannose. GTP + D-Mannose 1-phosphate <=> Diphosphate + GDP-mannose (R00885, EC 2.7.7.13). Catalysed by mannose-1-phosphate guanylyltransferase: cpsB (APT61_07720).

[UDP-Gal biosynthesis, Gal => UDP-Gal (module M00554, complete in this genome)]
(1) alpha-D-Galactose => alpha-D-Galactose 1-phosphate. ATP + alpha-D-Galactose <=> ADP + alpha-D-Galactose 1-phosphate (R01092, EC 2.7.1.6). Catalysed by galactokinase: APT61_15945.
(2) alpha-D-Galactose 1-phosphate <=> UDP-alpha-D-galactose. UDP-glucose + alpha-D-Galactose 1-phosphate <=> D-Glucose 1-phosphate + UDP-alpha-D-galactose (R00955, EC 2.7.7.12). Catalysed by UDPglucose--hexose-1-phosphate uridylyltransferase: APT61_15940.

[UDP-GlcA/GalA biosynthesis, UDP-Glc => UDP-GlcA => UDP-GalA (module M00999, complete in this genome)]
(1) UDP-glucose => UDP-glucuronate. UDP-glucose + H2O + 2 NAD+ <=> UDP-glucuronate + 2 NADH + 2 H+ (R00286, EC 1.1.1.22). Catalysed by UDPglucose 6-dehydrogenase: APT61_07810, APT61_19415.
(2) UDP-glucuronate <=> UDP-D-galacturonate (R01385, EC 5.1.3.6). Catalysed by UDP-glucuronate 4-epimerase: APT61_07815.

[Further reactions]
* 1,6-Anhydro-N-acetyl-beta-muramate => N-Acetylmuramic acid 6-phosphate. ATP + 1,6-Anhydro-N-acetyl-beta-muramate + H2O <=> ADP + N-Acetylmuramic acid 6-phosphate (R12755, EC 2.7.1.170). Catalysed by anhydro-N-acetylmuramic acid kinase: anmK (APT61_12610).
* N-Acetyl-D-glucosamine => N-Acetyl-D-glucosamine 6-phosphate. ATP + N-Acetyl-D-glucosamine <=> ADP + N-Acetyl-D-glucosamine 6-phosphate (R01201, EC 2.7.1.59). Catalysed by N-acetylglucosamine kinase: APT61_13855.
* UDP-glucose <=> UDP-alpha-D-galactose (R00291, EC 5.1.3.2). Catalysed by UDP-glucose 4-epimerase: APT61_15935, APT61_20560.
* D-Glucosamine 6-phosphate => D-Fructose 6-phosphate. D-Glucosamine 6-phosphate + H2O <=> D-Fructose 6-phosphate + Ammonia (R00765, EC 3.5.99.6). Catalysed by glucosamine-6-phosphate deaminase: nagB (APT61_16265).
* UDP-N-acetyl-alpha-D-glucosamine <=> UDP-N-acetyl-D-mannosamine (R00420, EC 5.1.3.14). Catalysed by UDP-N-acetylglucosamine 2-epimerase (non-hydrolysing): APT61_00860.
* Chitin => N-Acetyl-D-glucosamine. Chitin + H2O <=> N-Acetyl-D-glucosamine + Chitin (R01206, EC 3.2.1.14). Catalysed by chitinase: APT61_15170.
* N-Acetyl-D-mannosamine => N-Acetyl-D-mannosamine 6-phosphate. ATP + N-Acetyl-D-mannosamine <=> ADP + N-Acetyl-D-mannosamine 6-phosphate (R02705, EC 2.7.1.60). Catalysed by N-acylmannosamine kinase: APT61_05460.
* N-Acetyl-D-mannosamine 6-phosphate <=> N-Acetyl-D-glucosamine 6-phosphate. N-Acetyl-D-glucosamine 6-phosphate <=> N-Acetyl-D-mannosamine 6-phosphate (R02087, EC 5.1.3.9). Catalysed by N-acylglucosamine-6-phosphate 2-epimerase: APT61_05455.
* N-Acetyl-D-glucosamine 6-phosphate => D-Glucosamine 6-phosphate. N-Acetyl-D-glucosamine 6-phosphate + H2O <=> D-Glucosamine 6-phosphate + Acetate (R02059, EC 3.5.1.25). Catalysed by N-acetylglucosamine-6-phosphate deacetylase: nagA (APT61_16270).
* N-Acetyl-D-glucosamine => N-Acetyl-D-glucosamine 6-phosphate. Protein N(pi)-phospho-L-histidine + N-Acetyl-D-glucosamine <=> Protein histidine + N-Acetyl-D-glucosamine 6-phosphate (R05199, EC 2.7.1.193). Catalysed by sugar PTS system EIIA component: APT61_06335; N-acetylglucosamine PTS system EIICBA or EIICB component: APT61_04815, APT61_16260.
* Chitin => Chitobiose. Chitin + H2O <=> Chitobiose + Chitin (R02334, EC 3.2.1.14). Catalysed by chitinase: APT61_15170.
* Chitobiose => N-Acetyl-D-glucosamine. Chitobiose + H2O <=> 2 N-Acetyl-D-glucosamine (R00022, EC 3.2.1.52). Catalysed by beta-N-acetylhexosaminidase: APT61_13915; hexosaminidase: APT61_19925.
* N-Acetylmuramic acid 6-phosphate <=> N-Acetyl-D-glucosamine 6-phosphate. (R)-Lactate + N-Acetyl-D-glucosamine 6-phosphate <=> N-Acetylmuramic acid 6-phosphate + H2O (R08555, EC 4.2.1.126). Catalysed by N-acetylmuramic acid 6-phosphate etherase: murQ (APT61_05830).
* N-Acetylmuramate => N-Acetylmuramic acid 6-phosphate. N-Acetylmuramate + Protein N(pi)-phospho-L-histidine <=> N-Acetylmuramic acid 6-phosphate + Protein histidine (R08559, EC 2.7.1.192). Catalysed by sugar PTS system EIIA component: APT61_06335.
* alpha-D-Glucose 6-phosphate <=> beta-D-Fructose 6-phosphate (R02740, EC 5.3.1.9). Catalysed by glucose-6-phosphate isomerase: pgi (APT61_21005).
* alpha-D-Glucose 6-phosphate <=> D-Fructose 6-phosphate (R13199, EC 5.3.1.9). Catalysed by glucose-6-phosphate isomerase: pgi.
* D-Glucose 1-phosphate <=> ADP-glucose. ATP + D-Glucose 1-phosphate <=> Diphosphate + ADP-glucose (R00948, EC 2.7.7.27). Catalysed by glucose-1-phosphate adenylyltransferase: glgC (APT61_01635).
* D-Glucose 1-phosphate => dTDP-glucose. dTTP + D-Glucose 1-phosphate <=> Diphosphate + dTDP-glucose (R02328, EC 2.7.7.24). Catalysed by glucose-1-phosphate thymidylyltransferase: APT61_07770, APT61_19450.
* 1,4-beta-D-Xylan => D-Xylose. D-Xylose + 1,4-beta-D-Xylan <=> 1,4-beta-D-Xylan + H2O (R01433, EC 3.2.1.37). Catalysed by xylan 1,4-beta-xylosidase: APT61_14670, APT61_19875.
* D-Mannose => D-Mannose 6-phosphate. Protein N(pi)-phospho-L-histidine + D-Mannose <=> Protein histidine + D-Mannose 6-phosphate (R02630, EC 2.7.1.191). Catalysed by mannose PTS system EIIAB component: APT61_08805; mannose PTS system EIIC component: APT61_08800; mannose PTS system EIID component: APT61_08795.
* D-Fructose => D-Fructose 6-phosphate. ATP + D-Fructose <=> ADP + D-Fructose 6-phosphate (R00760, EC 2.7.1.4). Catalysed by fructokinase: APT61_17530.
* D-Glucose => alpha-D-Glucose 6-phosphate. Protein N(pi)-phospho-L-histidine + D-Glucose <=> Protein histidine + alpha-D-Glucose 6-phosphate (R02738, EC 2.7.1.199). Catalysed by sugar PTS system EIIA component: APT61_06335; glucose PTS system EIICB or EIICBA component: APT61_13945; maltose/glucose PTS system EIICB component: APT61_05985, APT61_12210; glucose PTS system EIICBA or EIICB component: APT61_16960.

[Modules complete in this genome]
* UDP-Glc biosynthesis, Glc => UDP-Glc (M00549)
* UDP-Gal biosynthesis, Gal => UDP-Gal (M00554)
* UDP-GlcNAc biosynthesis, prokaryotes, Fru-6P => UDP-GlcNAc (M00909)
* UDP-MurNAc biosynthesis, Fru-6P => UDP-MurNAc (M00995)
* UDP-GlcA/GalA biosynthesis, UDP-Glc => UDP-GlcA => UDP-GalA (M00999)
* GDP-Man biosynthesis, Fru-6P => GDP-Man (M01000)
